Cofactor and Prosthetic Group Biosynthesis in Nisaea denitrificans DSM 18348
Subsystem of EMBL GEMs Nisaea denitrificans DSM 18348, a genome-scale metabolic model of Nisaea denitrificans DSM 18348. It holds 135 reactions and 115 genes.
The model file names no subsystems; reactions are grouped by the subsystem or pathway that their identifiers have in BiGG, VMH, KEGG or MetaCyc, so a group may be only a fragment of its pathway.

reaction | equation | compartment | EC | gene rule | PMID
4-aminobenzoate synthase | 4-amino-4-deoxychorismate -> 4-Aminobenzoate + H+ + Pyruvate | cytosol | 4.1.3.38 | WP_028465579.1 | -
Dihydropteroate synthase | 4-Aminobenzoate + 6-hydroxymethyl-dihydropterin pyrophosphate -> Dihydropteroate + Diphosphate | cytosol | 2.5.1.15 | WP_036554688.1 | -
Dihydrofolate synthase | ATP + Dihydropteroate + L-Glutamate -> ADP + 7,8-Dihydrofolate + H+ + Phosphate | cytosol | 6.3.2.17 | WP_084608466.1 | -
Dihydrofolate reductase | 7,8-Dihydrofolate + H+ + NADPH <-> NADP+ + 5,6,7,8-Tetrahydrofolate | cytosol | 1.5.1.3 | WP_028465513.1 | -
S-adenosylmethione:2-demthylmenaquinole methyltransferase (menaquinone 8) | 2-Demethylmenaquinol 8 + S-Adenosyl-L-methionine -> S-Adenosyl-L-homocysteine + H+ + Menaquinol 8 | cytosol | 2.1.1.163 | WP_028466302.1 or WP_028466607.1 or WP_028467219.1 | -
4-amino-2-methyl-5-phosphomethylpyrimidine synthetase | 5-amino-1-(5-phospho-D-ribosyl)imidazole + H2O -> 4-Amino-2-methyl-5-phosphomethylpyrimidine + 2 Formate + 4 H+ | cytosol | - | WP_028465326.1 | -
Phosphomethylpyrimidine kinase | 4-Amino-2-methyl-5-phosphomethylpyrimidine + ATP -> 2-Methyl-4-amino-5-hydroxymethylpyrimidine diphosphate + ADP | cytosol | 2.7.4.7 | WP_028466889.1 | -
Thiamine-phosphate diphosphorylase | 2-Methyl-4-amino-5-hydroxymethylpyrimidine diphosphate + 4-Methyl-5-(2-phosphoethyl)-thiazole + H+ -> Diphosphate + Thiamin monophosphate | cytosol | 2.5.1.3 | WP_028466889.1 | -
Thiamine-phosphate kinase | ATP + Thiamin monophosphate -> ADP + Thiamine diphosphate | cytosol | 2.7.4.16 | WP_028464864.1 | -
Acidphosphatase | 2 H2O + Thiamine diphosphate -> H+ + 2 Phosphate + Thiamin | cytosol | 3.1.3.2 | - | -
4-amino-2-methyl-5-phosphomethylpyrimidine synthetase | 5-amino-1-(5-phospho-D-ribosyl)imidazole + H2O + NAD+ -> 4-Amino-2-methyl-5-phosphomethylpyrimidine + 2 Formate + 3 H+ + NADH | cytosol | - | WP_028465326.1 | -
Aspartate 1-decarboxylase | L-Aspartate + H+ -> Beta-Alanine + CO2 | cytosol | 4.1.1.15 | WP_028467075.1 | -
Pantothenate synthase | Beta-Alanine + ATP + (R)-Pantoate -> AMP + H+ + (R)-Pantothenate + Diphosphate | cytosol | 6.3.2.1 | WP_028467083.1 or WP_028467653.1 | -
Pantothenate kinase | ATP + (R)-Pantothenate -> D-4'-Phosphopantothenate + ADP + H+ | cytosol | 2.7.1.33 | WP_028464849.1 | -
Phosphopantothenate-cysteine ligase | D-4'-Phosphopantothenate + CTP + L-Cysteine -> N-((R)-4-Phosphopantothenoyl)-L-cysteine + CMP + H+ + Diphosphate | cytosol | 6.3.2.5 | WP_028466298.1 | -
Phosphopantothenoylcysteine decarboxylase | N-((R)-4-Phosphopantothenoyl)-L-cysteine + H+ -> CO2 + Pantetheine 4'-phosphate | cytosol | 4.1.1.36 | WP_028466298.1 | -
Pantetheine-phosphate adenylyltransferase | ATP + H+ + Pantetheine 4'-phosphate -> Dephospho-CoA + Diphosphate | cytosol | 2.7.7.3 | WP_028465118.1 | -
Dephospho-CoA kinase | ATP + Dephospho-CoA -> ADP + CoA + H+ | cytosol | 2.7.1.24 | WP_028466218.1 | -
Biotin synthase | Dethiobiotin + 2 Sulfur <-> Biotin + Hydrogen sulfide | cytosol | 2.8.1.6 | - | -
Cyclic pyranopterin monophosphate synthase | GTP + H2O -> Cyclic pyranopterin monophosphate + Diphosphate | cytosol | 4.1.99.18 | WP_028464586.1 and WP_028464753.1 | -
Molybdopterin synthase | Cyclic pyranopterin monophosphate + Cu2+ + 2 MoaD Protein with thiocarboxylate -> 5 H+ + 2 MoaD Protein with carboxylate + Molybdopterin | cytosol | - | WP_028465817.1 and WP_028465818.1 | -
Molybdopterin synthase sulfurylase | ATP + H+ + MoaD Protein with carboxylate -> MoaD Protein with bound AMP + Diphosphate | cytosol | - | - | -
MoaD sulfuration (nadh, assumed) | IscS with bound sulfur + MoaD Protein with bound AMP + NADH -> AMP + IscS sulfur acceptor protein + MoaD Protein with thiocarboxylate + NAD+ | cytosol | - | - | -
ISC Cysteine desulfuration | L-Cysteine + IscS sulfur acceptor protein -> L-Alanine + IscS with bound sulfur | cytosol | - | WP_028464377.1 | -
Alanine transaminase | L-Alanine + Pyridoxal 5'-phosphate -> Pyridoxamine 5'-phosphate + Pyruvate | cytosol | - | WP_028464857.1 | -
Hypothetical enyme | H2O + Pyridoxamine 5'-phosphate -> Phosphate + Pyridoxamine | cytosol | 3.1.3.74 | - | -
Pyridoxamine kinase | ATP + Pyridoxamine -> ADP + H+ + Pyridoxamine 5'-phosphate | cytosol | 2.7.1.35 | WP_051284818.1 | -
Pyridoxamine 5'-phosphate oxidase | H2O + O2 + Pyridoxamine 5'-phosphate -> Hydrogen peroxide + Ammonium + Pyridoxal 5'-phosphate | cytosol | 1.4.3.5 | WP_036554304.1 or WP_051284423.1 | -
D-alanine transaminase | D-Alanine + Pyridoxal 5'-phosphate -> Pyridoxamine 5'-phosphate + Pyruvate | cytosol | - | WP_028464857.1 | -
Pyridoxal 5-phosphate phosphatase | H2O + Pyridoxal 5'-phosphate -> Phosphate + Pyridoxal | cytosol | 3.1.3.74 | WP_051284818.1 | -
Pyridoxal kinase | ATP + Pyridoxal -> ADP + H+ + Pyridoxal 5'-phosphate | cytosol | 2.7.1.35 | WP_051284818.1 | -
ISC [2Fe-2S] regeneration | [2Fe-1S] desulfurated iron-sulfur cluster + IscS with bound sulfur + IscU scaffold protein -> 4 H+ + IscS sulfur acceptor protein + IscU with bound [2Fe-2S] cluster | cytosol | - | WP_028464377.1 and WP_028466630.1 | -
ISC [2Fe-2S] Synthesis II | FADH2 + 2 Fe2+ + 2 IscS with bound sulfur + IscU with bound [2Fe-2S] cluster -> FAD + 6 H+ + 2 IscS sulfur acceptor protein + IscU with two bound [2Fe-2S] clusters | cytosol | - | WP_028464377.1 and WP_028466630.1 | -
ISC [4Fe-4S] Reduction | FADH2 + 2 H+ + IscU with two bound [2Fe-2S] clusters -> FAD + IscU with bound [4Fe-4S] cluster | cytosol | - | WP_028464377.1 and WP_028466630.1 | -
ISC [4Fe-4S] Transfer | 4 H+ + IscU with bound [4Fe-4S] cluster -> [4Fe-4S] iron-sulfur cluster + IscU scaffold protein | cytosol | - | WP_028464377.1 and WP_028466630.1 | -
Iron-sulfur cluster damage (peroxide, spontaneous) | 2 [4Fe-4S] iron-sulfur cluster + 2 H+ + Hydrogen peroxide -> 2 [3Fe-4S] damaged iron-sulfur cluster + 2 Fe3+ + 2 H2O | cytosol | - | none (spontaneous) | -
Iron-sulfur cluster repair | [3Fe-4S] damaged iron-sulfur cluster + Fe2+ -> [4Fe-4S] iron-sulfur cluster | cytosol | - | WP_036552929.1 | -
Lipoate synthase | [4Fe-4S] iron-sulfur cluster + 2 S-Adenosyl-L-methionine + H+ + NAD+ + Octanoate (protein bound) -> [2Fe-2S] iron-sulfur cluster + 2 5'-Deoxyadenosine + 2 Fe2+ + Lipoate (protein bound) + 2 L-Methionine + NADH | cytosol | - | WP_051284447.1 | -
Biotin synthase | [2Fe-2S] iron-sulfur cluster + S-Adenosyl-L-methionine + Dethiobiotin -> [2Fe-1S] desulfurated iron-sulfur cluster + Biotin + 5'-Deoxyadenosine + H+ + L-Methionine | cytosol | - | - | -
SUF [2Fe-2S] regeneration | [2Fe-1S] desulfurated iron-sulfur cluster + ATP + H2O + SufBCD scaffold complex + SufSE with bound sulfur -> ADP + 5 H+ + Phosphate + SufBCD with bound [2Fe-2S] cluster + SufSE sulfur acceptor complex | cytosol | - | WP_028464563.1 and WP_028464564.1 and WP_028464565.1 and WP_036554426.1 and WP_051284324.1 | -
SUF [2Fe-2S] Transfer | 4 H+ + SufBCD with bound [2Fe-2S] cluster -> [2Fe-2S] iron-sulfur cluster + SufBCD scaffold complex | cytosol | - | - | -
SUF Cysteine desulfuration | L-Cysteine + SufSE sulfur acceptor complex -> L-Alanine + SufSE with bound sulfur | cytosol | - | WP_028464565.1 and WP_036554426.1 | -
5'-deoxyadenosine nuclosidase | 5'-Deoxyadenosine + H2O -> 5'-deoxyribose + Adenine | cytosol | - | - | -
Ferrochelatase | Fe2+ + Protoporphyrin -> 2 H+ + Protoheme | cytosol | 4.99.1.1 | WP_028467124.1 | -
Heme O synthase | Farnesyl diphosphate + H2O + Protoheme -> Heme O + Diphosphate | cytosol | 2.5.1.- | WP_028467527.1 | -
Sirohydrochlorin ferrochelatase | Fe2+ + Sirohydrochlorin -> 3 H+ + Siroheme | cytosol | 4.99.1.4 | WP_028466543.1 or WP_028466699.1 or WP_036553200.1 | -
ISC [2Fe-2S] Transfer | 4 H+ + IscU with bound [2Fe-2S] cluster -> [2Fe-2S] iron-sulfur cluster + IscU scaffold protein | cytosol | - | WP_028464377.1 and WP_028466630.1 | -
Molybdopterin adenylyltransferase | ATP + H+ + Molybdopterin -> Adenylated molybdopterin + Diphosphate | cytosol | 2.7.7.75 | WP_028466185.1 | -
Bis-molybdenum cofactor synthase | Molybdenum cofactor + Adenylated molybdopterin -> AMP + Bis-molybdenum cofactor + Cu2+ | cytosol | - | WP_028464752.1 or WP_028465816.1 | -
Bis-molybdopterin guanine dinucleotide synthase (single GDP) | Bis-molybdenum cofactor + GTP + H+ -> Bis-molybdopterin mono-guanine dinucleotide + Diphosphate | cytosol | - | WP_028464587.1 or WP_028464588.1 or (WP_028464588.1 and WP_028465815.1) | -
Bis-molybdopterin guanine dinucleotide synthase | Bis-molybdopterin mono-guanine dinucleotide + GTP + H+ -> Bis-molybdopterin guanine dinucleotide + Diphosphate | cytosol | - | WP_028464587.1 or WP_028464588.1 or (WP_028464588.1 and WP_028465815.1) | -
Molybdenum cofactor synthase | 2 H+ + Molybdate + Adenylated molybdopterin -> AMP + Cu2+ + H2O + Molybdenum cofactor | cytosol | - | WP_028464752.1 or WP_028465816.1 | -
3,4-Dihydroxy-2-butanone-4-phosphate synthase | D-Ribulose 5-phosphate -> 3,4-dihydroxy-2-butanone 4-phosphate + Formate + H+ | cytosol | 4.1.99.12 | WP_028466197.1 or WP_084608083.1 | -
Riboflavin synthase | 4-(1-D-Ribitylamino)-5-aminouracil + 3,4-dihydroxy-2-butanone 4-phosphate -> 6,7-Dimethyl-8-(1-D-ribityl)lumazine + 2 H2O + Phosphate | cytosol | 2.5.1.78 | WP_028464862.1 or (WP_028464860.1 and WP_084608409.1) | -
Riboflavin synthase | 2 6,7-Dimethyl-8-(1-D-ribityl)lumazine -> 4-(1-D-Ribitylamino)-5-aminouracil + Riboflavin | cytosol | 2.5.1.9 | WP_028464860.1 or WP_028464862.1 or (WP_028464860.1 and WP_084608409.1) | -
Riboflavin kinase | ATP + Riboflavin -> ADP + FMN + H+ | cytosol | 2.7.1.26 | WP_028467571.1 | -
FMN adenylyltransferase | ATP + FMN + H+ -> FAD + Diphosphate | cytosol | 2.7.7.2 | WP_028467571.1 | -
FMN reductase | FMN + H+ + NADH -> Reduced FMN + NAD+ | cytosol | 1.5.1.42 | WP_028465431.1 | -
1,4-dihydroxy-2-napthoyl-CoA synthase | H+ + O-Succinylbenzoyl-CoA -> 1,4-dihydroxy-2-napthoyl-CoA + H2O | cytosol | - | - | -
1,4-dihydroxy-2-napthoyl-CoA thioesterase | 1,4-dihydroxy-2-napthoyl-CoA + H2O -> CoA + 1,4-Dihydroxy-2-naphthoate + H+ | cytosol | - | WP_028466880.1 | -
1,4-dihydroxy-2-naphthoate octaprenyltransferase | 1,4-Dihydroxy-2-naphthoate + All-trans-Octaprenyl diphosphate -> 2-Demethylmenaquinone 8 + CO2 + H+ + Diphosphate | cytosol | - | - | -
S-adenosylmethione:2-demethylmenaquinone methyltransferase | 2-Demethylmenaquinone 8 + S-Adenosyl-L-methionine -> S-Adenosyl-L-homocysteine + H+ + Menaquinone 8 | cytosol | - | WP_028465767.1 or WP_028466302.1 | -
1-Deoxy-D-xylulose kinase | ATP + 1-deoxy-D-xylulose -> ADP + 1-deoxy-D-xylulose 5-phosphate + H+ | cytosol | 2.7.1 | - | -
1-deoxy-D-xylulose reductoisomerase | 1-deoxy-D-xylulose 5-phosphate + H+ + NADPH -> 2-C-methyl-D-erythritol 4-phosphate + NADP+ | cytosol | 1.1.1.267 | WP_051284742.1 | -
2-C-methyl-D-erythritol 4-phosphate cytidylyltransferase | 2-C-methyl-D-erythritol 4-phosphate + CTP + H+ -> 4-(cytidine 5'-diphospho)-2-C-methyl-D-erythritol + Diphosphate | cytosol | 2.7.7.60 | WP_028464895.1 | -
4-(cytidine 5'-diphospho)-2-C-methyl-D-erythritol kinase | 4-(cytidine 5'-diphospho)-2-C-methyl-D-erythritol + ATP -> 2-phospho-4-(cytidine 5'-diphospho)-2-C-methyl-D-erythritol + ADP + H+ | cytosol | 2.7.1.148 | WP_051284828.1 | -
2-C-methyl-D-erythritol 2,4-cyclodiphosphate synthase | 2-phospho-4-(cytidine 5'-diphospho)-2-C-methyl-D-erythritol -> 2-C-methyl-D-erythritol 2,4-cyclodiphosphate + CMP | cytosol | 4.6.1.12 | WP_028464895.1 | -
2C-methyl-D-erythritol 2,4 cyclodiphosphate dehydratase | 2-C-methyl-D-erythritol 2,4-cyclodiphosphate + NADH -> 1-hydroxy-2-methyl-2-(E)-butenyl 4-diphosphate + H2O + NAD+ | cytosol | - | WP_028467051.1 | -
1-hydroxy-2-methyl-2-(E)-butenyl 4-diphosphate reductase (dmpp) | H+ + 1-hydroxy-2-methyl-2-(E)-butenyl 4-diphosphate + NADH -> Dimethylallyl diphosphate + H2O + NAD+ | cytosol | 1.17.1.2 | WP_028466828.1 or WP_028467652.1 | -
Dimethylallyltranstransferase | Dimethylallyl diphosphate + Isopentenyl diphosphate -> Geranyl diphosphate + Diphosphate | cytosol | 2.5.1.1 | WP_028464446.1 or WP_028467275.1 | -
Geranyltranstransferase | Geranyl diphosphate + Isopentenyl diphosphate -> Farnesyl diphosphate + Diphosphate | cytosol | 2.5.1.10 | WP_028464446.1 or WP_028467275.1 | -
Octaprenyl pyrophosphate synthase | Farnesyl diphosphate + 5 Isopentenyl diphosphate -> All-trans-Octaprenyl diphosphate + 5 Diphosphate | cytosol | 2.5.1.90 | WP_028467275.1 | -
Hydroxybenzoate octaprenyltransferase | 4-Hydroxybenzoate + All-trans-Octaprenyl diphosphate -> 3-Octaprenyl-4-hydroxybenzoate + Diphosphate | cytosol | 2.5.1.39 | - | -
Octaprenyl-hydroxybenzoate decarboxylase | 3-Octaprenyl-4-hydroxybenzoate + H+ -> 2-Octaprenylphenol + CO2 | cytosol | 4.1.1.98 | WP_028465972.1 or WP_028466871.1 or (WP_028465972.1 and WP_028466871.1) | -
2-Octaprenylphenol hydroxylase | 2-Octaprenylphenol + 0.5 O2 -> 2-Octaprenyl-6-hydroxyphenol | cytosol | - | WP_028466301.1 | -
Undecaprenyl diphosphate synthase | Farnesyl diphosphate + 8 Isopentenyl diphosphate -> 8 Diphosphate + Undecaprenyl diphosphate | cytosol | 2.5.1, 2.5.1.31, 2.5.1. | WP_028464740.1 | -
1-hydroxy-2-methyl-2-(E)-butenyl 4-diphosphate reductase (ipdp) | H+ + 1-hydroxy-2-methyl-2-(E)-butenyl 4-diphosphate + NADH -> H2O + Isopentenyl diphosphate + NAD+ | cytosol | 1.17.1.2 | WP_028466828.1 or WP_028467652.1 | -
Pyridoxine 5'-phosphate synthase | 1-deoxy-D-xylulose 5-phosphate + NAD+ + O-Phospho-4-hydroxy-L-threonine -> CO2 + H+ + 2 H2O + NADH + Pyridoxine 5'-phosphate + Phosphate | cytosol | - | WP_028464700.1 and WP_028467419.1 | -
Pyridoxine 5'-phosphate oxidase | O2 + Pyridoxine 5'-phosphate -> Hydrogen peroxide + Pyridoxal 5'-phosphate | cytosol | 1.4.3.5 | WP_036554304.1 or WP_051284423.1 | -
Pyridoxine 5-phosphate phosphatase | H2O + Pyridoxine 5'-phosphate -> Phosphate + Pyridoxine | cytosol | 3.1.3.74 | WP_051284818.1 | -
Pyridoxine kinase | ATP + Pyridoxine -> ADP + H+ + Pyridoxine 5'-phosphate | cytosol | 2.7.1.35 | WP_051284818.1 | -
Thiazole phosphate synthesis | ATP + L-Cysteine + 1-deoxy-D-xylulose 5-phosphate + L-Tyrosine -> 4-Methyl-5-(2-phosphoethyl)-thiazole + L-Alanine + AMP + CO2 + H+ + H2O + Diphosphate + 4-Hydroxy-benzyl alcohol | cytosol | - | WP_028464864.1 | -
Erythrose 4-phosphate dehydrogenase | D-Erythrose 4-phosphate + H2O + NAD+ <-> 4-Phospho-D-erythronate + 2 H+ + NADH | cytosol | 1.2.1.72 | WP_028467685.1 | -
Erythronate 4-phosphate (4per) dehydrogenase | 4-Phospho-D-erythronate + NAD+ <-> H+ + NADH + 2-Oxo-3-hydroxy-4-phosphobutanoate | cytosol | 1.1.1.290 | - | -
O-Phospho-4-hydroxy-L-threonine:2-oxoglutarate aminotransferase | L-Glutamate + 2-Oxo-3-hydroxy-4-phosphobutanoate <-> 2-Oxoglutarate + O-Phospho-4-hydroxy-L-threonine | cytosol | 2.6.1.52 | - | -
4-Hydroxy-L-threonine synthase | H2O + O-Phospho-4-hydroxy-L-threonine -> 4-Hydroxy-L-threonine + Phosphate | cytosol | 4.2.3.1 | WP_028467534.1 | -
GDP diphosphokinase | ATP + GDP -> AMP + H+ + Guanosine 3',5'-bis(diphosphate) | cytosol | 2.7.6.5 | WP_028464699.1 | -
Guanosine-3',5'-bis(diphosphate) 3'-diphosphatase | H2O + Guanosine 3',5'-bis(diphosphate) -> GDP + Diphosphate | cytosol | 3.1.7.2 | WP_028464699.1 | -
Gamma-glutamylcysteine synthetase | ATP + L-Cysteine + L-Glutamate -> ADP + Gamma-L-Glutamyl-L-cysteine + H+ + Phosphate | cytosol | 6.3.2.2 | - | -
Glutathione synthetase | ATP + Gamma-L-Glutamyl-L-cysteine + Glycine -> ADP + Reduced glutathione + H+ + Phosphate | cytosol | 6.3.2.3 | WP_036553983.1 | -
Formaldehyde glutathione ligase (spontaneous) | Formaldehyde + Reduced glutathione <-> Hydroxymethylglutathione | cytosol | 4.4.1.22 | none (spontaneous) | -
Formaldehyde dehydrogenase | Hydroxymethylglutathione + NAD+ <-> S-Formylglutathione + H+ + NADH | cytosol | 1.1.1, 1.1.1.284 | WP_028467640.1 | -
S-Formylglutathione hydralase | S-Formylglutathione + H2O -> Formate + Reduced glutathione + H+ | cytosol | 3.1.2.12 | WP_028465467.1 or WP_084608160.1 | -
Glutathione oxidoreductase | Oxidized glutathione + H+ + NADPH <-> 2 Reduced glutathione + NADP+ | cytosol | 1.8.1.7 | WP_028465406.1 | -
Glutathione hydralase (periplasmic) | Reduced glutathione + H2O -> Cys-Gly + L-Glutamate | periplasm | 3.4.19, 3.4.19.13 | WP_028466029.1 or WP_028467211.1 | -
GTP cyclohydrolase I | GTP + H2O -> 2-Amino-4-hydroxy-6-(erythro-1,2,3-trihydroxypropyl)dihydropteridine triphosphate + Formate + H+ | cytosol | 3.5.4.16 | WP_028466774.1 or WP_084608234.1 | -
Dihydroneopterin triphosphate pyrophosphatase | 2-Amino-4-hydroxy-6-(erythro-1,2,3-trihydroxypropyl)dihydropteridine triphosphate + H2O -> Dihydroneopterin monophosphate + H+ + Diphosphate | cytosol | 3.6.1.67 | WP_028464302.1 or WP_028466104.1 or WP_028467064.1 or WP_036553249.1 or WP_051284256.1 or WP_084608069.1 | -
Dihydroneopterin monophosphate dephosphorylase | Dihydroneopterin monophosphate + H2O -> Dihydroneopterin + Phosphate | cytosol | 3.6.1.- | WP_028464302.1 or WP_028466104.1 or WP_028466147.1 or WP_051284256.1 or WP_084608069.1 | -
Dihydroneopterin aldolase reversible | Dihydroneopterin <-> 6-hydroxymethyl dihydropterin + Glycolaldehyde | cytosol | 4.1.2.25 | WP_028465812.1 or WP_028466112.1 | -
6-hydroxymethyl-dihydropterin pyrophosphokinase | 6-hydroxymethyl dihydropterin + ATP -> 6-hydroxymethyl-dihydropterin pyrophosphate + AMP + H+ | cytosol | 2.7.6.3 | WP_028464697.1 | -
GTP cyclohydrolase II (25drapp) | GTP + 3 H2O -> 2,5-Diamino-6-(ribosylamino)-4-(3H)-pyrimidinone 5'-phosphate + Formate + 2 H+ + Diphosphate | cytosol | 3.5.4.25 | WP_028466197.1 or WP_084608083.1 | -
Diaminohydroxyphosphoribosylaminopryrimidine deaminase (25drapp) | 2,5-Diamino-6-(ribosylamino)-4-(3H)-pyrimidinone 5'-phosphate + H+ + H2O -> 5-Amino-6-(5'-phosphoribosylamino)uracil + Ammonium | cytosol | 3.5.4.26 | WP_028464859.1 | -
5-amino-6-(5-phosphoribosylamino)uracil reductase | 5-Amino-6-(5'-phosphoribosylamino)uracil + H+ + NADPH -> 5-Amino-6-(5'-phosphoribitylamino)uracil + NADP+ | cytosol | 1.1.1.193 | WP_028464859.1 | -
Pyrimidine phosphatase | 5-Amino-6-(5'-phosphoribitylamino)uracil + H2O -> 4-(1-D-Ribitylamino)-5-aminouracil + Phosphate | cytosol | 3.1.3.- | WP_051285254.1 | -
GTP diphosphokinase | ATP + GTP -> AMP + Guanosine 3'-diphosphate 5'-triphosphate + H+ | cytosol | 2.7.6.5 | WP_028464699.1 | -
Guanosine-5'-triphosphate,3'-diphosphate diphosphatase | Guanosine 3'-diphosphate 5'-triphosphate + H2O -> H+ + Phosphate + Guanosine 3',5'-bis(diphosphate) | cytosol | 3.6.1.40 | - | -
Hydroxyethylthiazole kinase | 4-Methyl-5-(2-hydroxyethyl)-thiazole + ATP -> 4-Methyl-5-(2-phosphoethyl)-thiazole + ADP + H+ | cytosol | 2.7.1.50 | - | -
Hydroxymethylpyrimidine kinase (ATP) | 4-Amino-5-hydroxymethyl-2-methylpyrimidine + ATP -> 4-Amino-2-methyl-5-phosphomethylpyrimidine + ADP + H+ | cytosol | 2.7.1.49 | WP_028466889.1 or WP_051284818.1 | -
Isochorismate synthase | Chorismate <-> Isochorismate | cytosol | 5.4.4.2 | - | -
Isochorismatase | H2O + Isochorismate -> 2,3-Dihydro-2,3-dihydroxybenzoate + Pyruvate | cytosol | 3.3.2.1 | - | -
2,3-dihydro-2,3-dihydroxybenzoate dehydrogenase | 2,3-Dihydro-2,3-dihydroxybenzoate + NAD+ <-> 2,3-Dihydroxybenzoate + H+ + NADH | cytosol | 1.3.1.28 | WP_028465595.1 | -
2,3-dihydroxybenzoate adenylate synthase | 2,3-Dihydroxybenzoate + ATP -> (2,3-Dihydroxybenzoyl)adenylate + Diphosphate | cytosol | 2.7.7.58 | - | -
Enterochelin synthase | 3 (2,3-Dihydroxybenzoyl)adenylate + 3 L-seryl-AMP -> 6 AMP + Enterochelin + 9 H+ | cytosol | - | WP_051284720.1 | -
Lipoyl(octanoyl) transferase | H+ + Octanoyl-ACP (n-C8:0ACP) -> Acyl carrier protein + Octanoate (protein bound) | cytosol | - | WP_051285207.1 | -
3-methyl-2-oxobutanoate hydroxymethyltransferase | 3-Methyl-2-oxobutanoate + H2O + 5,10-Methylenetetrahydrofolate -> 2-Dehydropantoate + 5,6,7,8-Tetrahydrofolate | cytosol | 2.1.2.11 | - | -
2-dehydropantoate 2-reductase | 2-Dehydropantoate + H+ + NADPH -> NADP+ + (R)-Pantoate | cytosol | 1.1.1.169 | WP_028464532.1 | -
NAD diphosphatase | H2O + NAD+ -> AMP + 2 H+ + NMN | cytosol | 3.6.1.9 | WP_028465849.1 or WP_028467582.1 | -
Nicotinamide-nucleotide adenylyltransferase | ATP + H+ + NMN -> NAD+ + Diphosphate | cytosol | 2.7.7.18 | WP_051284812.1 | -
NAD kinase | ATP + NAD+ -> ADP + H+ + NADP+ | cytosol | 2.7.1.23 | WP_036553066.1 | -
NAD synthase (nh3) | ATP + Deamino-NAD+ + Ammonium -> AMP + H+ + NAD+ + Diphosphate | cytosol | 6.3.1.5 | WP_028465394.1 | -
Nicotinamidase | H2O + Nicotinamide -> Nicotinate + Ammonium | cytosol | 3.5.1.19 | WP_028464453.1 or WP_028465875.1 | -
Ribosylnicotinamide kinase | ATP + N Ribosylnicotinamide C11H15N2O5 -> ADP + H+ + NMN | cytosol | 2.7.1.22 | WP_036553233.1 | -
(L-seryl)adenylate synthase | ATP + H+ + L-Serine <-> Diphosphate + L-seryl-AMP | cytosol | - | WP_028466772.1 | -
Coproporphyrinogen oxidase (O2 required) | Coproporphyrinogen III + 2 H+ + O2 -> 2 CO2 + 2 H2O + Protoporphyrinogen IX | cytosol | 1.3.3.3 | WP_028466243.1 or WP_028466753.1 | -
Protoporphyrinogen oxidase (aerobic) | 1.5 O2 + Protoporphyrinogen IX -> 3 H2O + Protoporphyrin | cytosol | 1.3.3.4 | WP_028466215.1 | -
Oxygen Independent coproporphyrinogen-III oxidase | 2 S-Adenosyl-L-methionine + Coproporphyrinogen III -> 2 CO2 + 2 5'-Deoxyadenosine + 2 L-Methionine + Protoporphyrinogen IX | cytosol | 1.3.99.22 | WP_028466243.1 or WP_036553402.1 | -
Glutamate-1-semialdehyde aminotransferase | L-Glutamate 1-semialdehyde <-> 5-Amino-4-oxopentanoate | cytosol | 5.4.3.8 | WP_028464322.1 | -
Porphobilinogen synthase | 2 5-Amino-4-oxopentanoate -> H+ + 2 H2O + Porphobilinogen | cytosol | 4.2.1.24 | WP_028464721.1 | -
Hydroxymethylbilane synthase | H2O + 4 Porphobilinogen -> Hydroxymethylbilane + 4 Ammonium | cytosol | 4.3.1.8 | - | -
Uroporphyrinogen-III synthase | Hydroxymethylbilane -> H2O + Uroporphyrinogen III | cytosol | 4.2.1.75 | WP_028466543.1 | -
Uroporphyrinogen methyltransferase | 2 S-Adenosyl-L-methionine + Uroporphyrinogen III -> 2 S-Adenosyl-L-homocysteine + Dihydrosirohydrochlorin + H+ | cytosol | 2.1.1.107 | WP_028466543.1 or WP_028466699.1 or WP_036553200.1 | -
Sirohydrochlorin dehydrogenase (NAD) | Dihydrosirohydrochlorin + NAD+ -> H+ + NADH + Sirohydrochlorin | cytosol | 1.3.1.76 | WP_028466543.1 or WP_028466699.1 or WP_036553200.1 | -
Uroporphyrinogen decarboxylase (uroporphyrinogen III) | 4 H+ + Uroporphyrinogen III -> 4 CO2 + Coproporphyrinogen III | cytosol | 4.1.1.37 | WP_028466216.1 | -
Glutamyl-tRNA reductase | L-Glutamyl-tRNA(Glu) + H+ + NADPH -> L-Glutamate 1-semialdehyde + NADP+ + TRNA (Glu) | cytosol | 1.2.1.70 | WP_051285032.1 | -
Glutamyl-tRNA synthetase | ATP + L-Glutamate + TRNA (Glu) -> AMP + L-Glutamyl-tRNA(Glu) + Diphosphate | cytosol | 6.1.1.24 | WP_028464749.1 or WP_028465393.1 | -